GLUD2
Organism: Homo sapiens
Evidence: text mining, prediction, high-throughput screens or automatic expansion of pathway diagrams; not curated as such by hand
Identifier: P49448
Protein name: Glutamate dehydrogenase 2, mitochondrial

Text-mined or predicted regulation:
- Transcription factors without a cited paper, each regulates transcription of GLUD2: FOXA1, HNF4A, MITF, SOX2, STAT1 [PAZAR, DoRothEA confidence D]